# Cell cycle organisation > mitosis and meiosis > meiotic recombination > meiotic crossover > class I interference-sensitive crossover pathway

Organism: Glycine max
Source: MapMan bin assignment (PLAZA 5.0)

Cell cycle organisation > mitosis and meiosis > meiotic recombination > meiotic crossover > class I interference-sensitive crossover pathway > DNA helicase (RCK/MER3) (1):
LOC100802318

Cell cycle organisation > mitosis and meiosis > meiotic recombination > meiotic crossover > class I interference-sensitive crossover pathway > MSH4-MSH5 Holliday junction stabilizing heterodimer (3):
Glyma.02G292202, LOC100794332, LOC100815919

Cell cycle organisation > mitosis and meiosis > meiotic recombination > meiotic crossover > class I interference-sensitive crossover pathway > transverse filament protein of synaptonemal complex (ZYP1/ZIP1) (5):
LOC100817372 LOC100788684 Glyma.14G173000 LOC100786197 LOC100787087

Cell cycle organisation > mitosis and meiosis > meiotic recombination > meiotic crossover > class I interference-sensitive crossover pathway > SHOC1-PTD heterodimer (3):
LOC100780115 LOC100786486 LOC102663374

Cell cycle organisation > mitosis and meiosis > meiotic recombination > meiotic crossover > class I interference-sensitive crossover pathway > accessory protein (SPO22/ZIP4) (2):
LOC100808204, Glyma.09G246350

Cell cycle organisation > mitosis and meiosis > meiotic recombination > meiotic crossover > class I interference-sensitive crossover pathway > double Holliday junction resolving protein (MLH3) (2):
LOC100780255 LOC100788019

Cell cycle organisation > mitosis and meiosis > meiotic recombination > meiotic crossover > class I interference-sensitive crossover pathway > pachytene checkpoint protein (PCH2/CRC1) (2):
- LOC100795009 (pachytene checkpoint protein 2 homolog)
- LOC100812167 (pachytene checkpoint protein 2 homolog)

Cell cycle organisation > mitosis and meiosis > meiotic recombination > meiotic crossover > class I interference-sensitive crossover pathway > accessory protein (HEI10/ZIP3) (2):
BZIP113, LOC100810502

Cell cycle organisation > mitosis and meiosis > meiotic recombination > meiotic crossover > class I interference-sensitive crossover pathway > accessory protein (BVF1) (2):
LOC100795646, Glyma.19G155400

Identifier: 13.3.5.5.1
Parent bin: Cell cycle organisation > mitosis and meiosis > meiotic recombination > meiotic crossover
Child terms with annotated genes: Cell cycle organisation > mitosis and meiosis > meiotic recombination > meiotic crossover > class I interference-sensitive crossover pathway > DNA helicase (RCK/MER3) (1); Cell cycle organisation > mitosis and meiosis > meiotic recombination > meiotic crossover > class I interference-sensitive crossover pathway > MSH4-MSH5 Holliday junction stabilizing heterodimer (3); Cell cycle organisation > mitosis and meiosis > meiotic recombination > meiotic crossover > class I interference-sensitive crossover pathway > transverse filament protein of synaptonemal complex (ZYP1/ZIP1) (5); Cell cycle organisation > mitosis and meiosis > meiotic recombination > meiotic crossover > class I interference-sensitive crossover pathway > SHOC1-PTD heterodimer (3); Cell cycle organisation > mitosis and meiosis > meiotic recombination > meiotic crossover > class I interference-sensitive crossover pathway > accessory protein (SPO22/ZIP4) (2); Cell cycle organisation > mitosis and meiosis > meiotic recombination > meiotic crossover > class I interference-sensitive crossover pathway > double Holliday junction resolving protein (MLH3) (2); Cell cycle organisation > mitosis and meiosis > meiotic recombination > meiotic crossover > class I interference-sensitive crossover pathway > pachytene checkpoint protein (PCH2/CRC1) (2); Cell cycle organisation > mitosis and meiosis > meiotic recombination > meiotic crossover > class I interference-sensitive crossover pathway > accessory protein (HEI10/ZIP3) (2); Cell cycle organisation > mitosis and meiosis > meiotic recombination > meiotic crossover > class I interference-sensitive crossover pathway > accessory protein (BVF1) (2)
